EMBL GEMs Aliiglaciecola lipolytica E3: Membrane Lipid Metabolism
Organism: Aliiglaciecola lipolytica E3
57 reactions and 38 genes.
The model file names no subsystems; reactions are grouped by the subsystem or pathway that their identifiers have in BiGG, VMH, KEGG or MetaCyc, so a group may be only a fragment of its pathway.

reaction | equation | compartment | EC | gene rule | PMID
Acyl-CoA dehydrogenase (butanoyl-CoA) | Butanoyl-CoA + FAD ⇌ Crotonoyl-CoA + FADH2 | cytosol | 1.3.99.3 | WP_008842914.1 or WP_008843821.1 or WP_008844032.1 or WP_008844244.1 or WP_008844339.1 or WP_008844361.1 | -
3-hydroxyacyl-CoA dehydratase (3-hydroxybutanoyl-CoA) | (S)-3-Hydroxybutanoyl-CoA ⇌ Crotonoyl-CoA + H2O | cytosol | 4.2.1.55 | WP_008842912.1 or WP_008843794.1 or WP_008844333.1 or WP_008845060.1 or WP_008846566.1 or WP_040522197.1 | -
Acyl-CoA dehydrogenase (hexanoyl-CoA) | FAD + Hexanoyl-CoA (n-C6:0CoA) ⇌ FADH2 + Trans-Hex-2-enoyl-CoA | cytosol | 1.3.99.3 | WP_008842914.1 or WP_008843821.1 or WP_008844032.1 or WP_008844244.1 or WP_008844339.1 or WP_008844361.1 | -
3-hydroxyacyl-CoA dehydratase (3-hydroxyhexanoyl-CoA) | (S)-3-Hydroxyhexanoyl-CoA ⇌ H2O + Trans-Hex-2-enoyl-CoA | cytosol | 4.2.1.74 | WP_008843414.1 or WP_008843794.1 or WP_008844333.1 or WP_008845060.1 or WP_008846566.1 or WP_040522197.1 | -
Acyl-CoA dehydrogenase (octanoyl-CoA) | FAD + Octanoyl-CoA (n-C8:0CoA) ⇌ FADH2 + Trans-Oct-2-enoyl-CoA | cytosol | 1.3.99.3 | WP_008842914.1 or WP_008843821.1 or WP_008844032.1 or WP_008844244.1 or WP_008844339.1 or WP_008844361.1 | -
3-hydroxyacyl-CoA dehydratase (3-hydroxyoctanoyl-CoA) | (S)-3-Hydroxyoctanoyl-CoA ⇌ H2O + Trans-Oct-2-enoyl-CoA | cytosol | 4.2.1.74 | WP_008843414.1 or WP_008843794.1 or WP_008844333.1 or WP_008845060.1 or WP_008846566.1 or WP_040522197.1 | -
Acyl-CoA dehydrogenase (dodecanoyl-CoA) | Dodecanoyl-CoA (n-C12:0CoA) + FAD → Trans-Dodec-2-enoyl-CoA + FADH2 | cytosol | 1.3.99.3 | WP_008842914.1 or WP_008843821.1 or WP_008844032.1 or WP_008844244.1 or WP_008844339.1 or WP_008844361.1 | -
3-hydroxyacyl-CoA dehydratase (3-hydroxydodecanoyl-CoA) | (S)-3-Hydroxydodecanoyl-CoA ⇌ Trans-Dodec-2-enoyl-CoA + H2O | cytosol | 4.2.1.74 | WP_008843794.1 or WP_008844333.1 or WP_008845060.1 or WP_008846566.1 or WP_040522197.1 | -
Acyl-CoA dehydrogenase (tetradecanoyl-CoA) | FAD + Tetradecanoyl-CoA (n-C14:0CoA) ⇌ FADH2 + Trans-Tetradec-2-enoyl-CoA | cytosol | 1.3.99.3 | WP_008842914.1 or WP_008843821.1 or WP_008844032.1 or WP_008844244.1 or WP_008844339.1 or WP_008844361.1 | -
3-cis-2-trans-enoyl-CoA isomerase | Tetradecenoyl-CoA (n-C14:1CoA) ⇌ Trans-Tetradec-2-enoyl-CoA | cytosol | 5.3.3.8 | WP_008842970.1 or WP_008844333.1 or WP_008846566.1 or WP_040522197.1 | -
3-hydroxyacyl-CoA dehydratase (3-hydroxytetradecanoyl-CoA) | (S)-3-Hydroxytetradecanoyl-CoA ⇌ H2O + Trans-Tetradec-2-enoyl-CoA | cytosol | 4.2.1.74 | WP_008843414.1 or WP_008843794.1 or WP_008844333.1 or WP_008845060.1 or WP_008846566.1 or WP_040522197.1 | -
Acyl-CoA dehydrogenase (octadecanoyl-CoA) | FAD + Stearoyl-CoA (n-C18:0CoA) ⇌ FADH2 + Trans-Octadec-2-enoyl-CoA | cytosol | - | WP_008842914.1 or WP_008843821.1 or WP_008844032.1 or WP_008844339.1 or WP_008844361.1 | -
3-cis-2-trans-enoyl-CoA isomerase | Octadecenoyl-CoA (n-C18:1CoA) ⇌ Trans-Octadec-2-enoyl-CoA | cytosol | 5.3.3.8 | WP_008842970.1 or WP_008844333.1 or WP_008846566.1 or WP_040522197.1 | -
3-hydroxyacyl-CoA dehydratase (3-hydroxyoctadecanoyl-CoA) | (S)-3-Hydroxyoctadecanoyl-CoA ⇌ H2O + Trans-Octadec-2-enoyl-CoA | cytosol | 4.2.1.134 | WP_008844333.1 or WP_008845060.1 or WP_008846566.1 or WP_040522197.1 | -
3-cis-2-trans-enoyl-CoA isomerase | Hexadecenoyl-CoA (n-C16:1CoA) ⇌ Trans-Hexadec-2-enoyl-CoA | cytosol | 5.3.3.8 | WP_008842970.1 or WP_008844333.1 or WP_008846566.1 or WP_040522197.1 | -
Acyl-CoA dehydrogenase (hexadecanoyl-CoA) | FAD + Palmitoyl-CoA (n-C16:0CoA) ⇌ FADH2 + Trans-Hexadec-2-enoyl-CoA | cytosol | 1.3.99.3 | WP_008842914.1 or WP_008843821.1 or WP_008844032.1 or WP_008844244.1 or WP_008844339.1 or WP_008844361.1 | -
3-hydroxyacyl-CoA dehydratase (3-hydroxyhexadecanoyl-CoA) | (S)-3-Hydroxyhexadecanoyl-CoA ⇌ H2O + Trans-Hexadec-2-enoyl-CoA | cytosol | 4.2.1.74 | WP_008843414.1 or WP_008843794.1 or WP_008844333.1 or WP_008845060.1 or WP_008846566.1 or WP_040522197.1 | -
Phosphatidic acid synthase (Ecoli) | Glycerol 3-phosphate + 0.14 Cis-hexadec-9-enoyl-[acyl-carrier protein] (n-C16:1) + 0.04 Myristoyl-ACP (n-C14:0ACP) + Cis-octadec-11-enoyl-[acyl-carrier protein] (n-C18:1) + 0.72 Palmitoyl-ACP (n-C16:0ACP) + 0.1 Cis-tetradec-7-enoyl-[acyl-carrier protein] (n-C14:1) → 2 Acyl carrier protein + 0.02 Phosphatidate (E.coli) | cytosol | - | WP_008846093.1 and WP_040523331.1 | -
Acetyl-CoA ACP transacylase | Acyl carrier protein + Acetyl-CoA ⇌ Acetyl-ACP + CoA | cytosol | 2.3.1.86 | WP_008842958.1 or WP_008842961.1 or WP_008843280.1 or WP_008844666.1 or WP_008845498.1 or (WP_008844663.1 and WP_008844666.1) | -
Beta-ketoacyl-ACP synthase | Acetyl-ACP + H+ + Malonyl-[acyl-carrier protein] → Acyl carrier protein + Acetoacetyl-ACP + CO2 | cytosol | 2.3.1.86 | WP_008842958.1 or WP_008842961.1 or WP_008843280.1 or WP_008844662.1 or WP_008845498.1 | -
Malonyl-CoA-ACP transacylase | Acyl carrier protein + Malonyl-CoA ⇌ CoA + Malonyl-[acyl-carrier protein] | cytosol | 2.3.1.86 | WP_008844665.1 or (WP_008844663.1 and WP_008844665.1) | -
Beta-ketoacyl-ACP synthase (2) | Acetyl-CoA + H+ + Malonyl-[acyl-carrier protein] → Acetoacetyl-ACP + CO2 + CoA | cytosol | 2.3.1.180 | WP_008842958.1 or WP_008842961.1 or WP_008844666.1 or WP_008845498.1 | -
3-hydroxy-myristoyl-ACP synthesis | Dodecanoyl-ACP (n-C12:0ACP) + 2 H+ + Malonyl-[acyl-carrier protein] + NADPH → (R)-3-Hydroxytetradecanoyl-[acyl-carrier protein] + Acyl carrier protein + CO2 + NADP+ | cytosol | - | (WP_008843280.1 and WP_008844664.1) or (WP_008844662.1 and WP_008844664.1) | -
Malonyl-ACP decarboxylase | H+ + Malonyl-[acyl-carrier protein] → Acetyl-ACP + CO2 | cytosol | 4.1.1.87 | WP_008842958.1 or WP_008842961.1 or WP_008843280.1 or WP_008845498.1 | -
CDP-Diacylglycerol synthetase (Ecoli) | CTP + H+ + 0.02 Phosphatidate (E.coli) ⇌ Diphosphate + 0.02 CDPdiacylglycerol (E coli) | cytosol | - | WP_008844177.1 | -
Phosphatidylglycerol synthase (Ecoli) | Glycerol 3-phosphate + 0.02 CDPdiacylglycerol (E coli) ⇌ CMP + H+ + 0.02 Phosphatidylglycerophosphate (Ecoli) | cytosol | - | WP_008842816.1 | -
Phosphatidylglycerol phosphate phosphatase (Ecoli) | H2O + 0.02 Phosphatidylglycerophosphate (Ecoli) → Phosphate + 0.02 Phosphatidylglycerol (Ecoli) | cytosol | 3.1.3.27 | - | -
Phosphatidylserine syntase (Ecoli) | L-Serine + 0.02 CDPdiacylglycerol (E coli) ⇌ CMP + H+ + 0.02 Phosphatidylserine (Ecoli) | cytosol | - | - | -
Phosphatidylserine decarboxylase (Ecoli) | H+ + 0.02 Phosphatidylserine (Ecoli) → CO2 + 0.02 Phosphatidylethanolamine (ecoli) | cytosol | 4.1.1.65 | WP_008845903.1 | -
Acetyl-CoA C-acetyltransferase | 2 Acetyl-CoA ⇌ Acetoacetyl-CoA + CoA | cytosol | 2.3.1.9 | WP_008842913.1 or WP_008843797.1 or WP_008844338.1 or WP_008845059.1 or WP_008846565.1 | -
3-hydroxyacyl-CoA dehydrogenase (acetoacetyl-CoA) | Acetoacetyl-CoA + H+ + NADH ⇌ (S)-3-Hydroxybutanoyl-CoA + NAD+ | cytosol | 1.1.1.35 | WP_008845060.1 or WP_008846566.1 | -
3-hydroxyacyl-CoA dehydrogenase (acetoacetyl-CoA) | (S)-3-Hydroxybutanoyl-CoA + NAD+ → Acetoacetyl-CoA + H+ + NADH | cytosol | 1.1.1.35 | WP_008842912.1 or WP_008842970.1 or WP_008845060.1 or WP_008846566.1 | -
3-ketoacyl-CoA thiolase | Acetoacetyl-CoA + CoA → 2 Acetyl-CoA | cytosol | 2.3.1.9 | WP_008842588.1 or WP_008845059.1 or WP_008846565.1 | -
Acetyl-CoA C-acyltransferase (butanoyl-CoA) (r) | Acetyl-CoA + Butanoyl-CoA ⇌ 3-Oxohexanoyl-CoA + CoA | cytosol | 2.3.1.9 | WP_008843797.1 or WP_008845059.1 or WP_008846565.1 | -
3-hydroxyacyl-CoA dehydrogenase (3-oxohexanoyl-CoA) | 3-Oxohexanoyl-CoA + H+ + NADH ⇌ (S)-3-Hydroxyhexanoyl-CoA + NAD+ | cytosol | 1.1.1.35 | WP_008845060.1 or WP_008846566.1 | -
3-hydroxyacyl-CoA dehydrogenase (3-oxohexanoyl-CoA) | (S)-3-Hydroxyhexanoyl-CoA + NAD+ → 3-Oxohexanoyl-CoA + H+ + NADH | cytosol | 1.1.1.35 | WP_008842970.1 or WP_008845060.1 or WP_008846566.1 | -
Acetyl-CoA C-acyltransferase (hexanoyl-CoA) (r) | Acetyl-CoA + Hexanoyl-CoA (n-C6:0CoA) ⇌ 3-Oxooctanoyl-CoA + CoA | cytosol | 2.3.1.9 | WP_008843797.1 or WP_008845059.1 or WP_008846565.1 | -
3-hydroxyacyl-CoA dehydrogenase (3-oxooctanoyl-CoA) | 3-Oxooctanoyl-CoA + H+ + NADH ⇌ (S)-3-Hydroxyoctanoyl-CoA + NAD+ | cytosol | 1.1.1.35 | WP_008845060.1 or WP_008846566.1 | -
3-hydroxyacyl-CoA dehydrogenase (3-oxooctanoyl-CoA) | (S)-3-Hydroxyoctanoyl-CoA + NAD+ → 3-Oxooctanoyl-CoA + H+ + NADH | cytosol | 1.1.1.35 | WP_008842970.1 or WP_008845060.1 or WP_008846566.1 | -
Acetyl-CoA C-acyltransferase (octanoyl-CoA) (r) | Acetyl-CoA + Octanoyl-CoA (n-C8:0CoA) ⇌ 3-Oxodecanoyl-CoA + CoA | cytosol | 2.3.1.9 | WP_008843797.1 or WP_008845059.1 or WP_008846565.1 | -
3-hydroxyacyl-CoA dehydrogenase (3-oxodecanoyl-CoA) | 3-Oxodecanoyl-CoA + H+ + NADH ⇌ (S)-3-Hydroxydecanoyl-CoA + NAD+ | cytosol | 1.1.1.35 | WP_008845060.1 or WP_008846566.1 | -
3-hydroxyacyl-CoA dehydratase (3-hydroxydecanoyl-CoA) | (S)-3-Hydroxydecanoyl-CoA ⇌ Trans-Dec-2-enoyl-CoA + H2O | cytosol | 4.2.1.74 | WP_008843414.1 or WP_008843794.1 or WP_008844333.1 or WP_008845060.1 or WP_008846566.1 or WP_040522197.1 | -
Acyl-CoA dehydrogenase (decanoyl-CoA) | Decanoyl-CoA (n-C10:0CoA) + FAD ⇌ Trans-Dec-2-enoyl-CoA + FADH2 | cytosol | 1.3.99.3 | WP_008842914.1 or WP_008843821.1 or WP_008844032.1 or WP_008844244.1 or WP_008844339.1 or WP_008844361.1 | -
3-hydroxyacyl-CoA dehydrogenase (3-oxodecanoyl-CoA) | (S)-3-Hydroxydecanoyl-CoA + NAD+ → 3-Oxodecanoyl-CoA + H+ + NADH | cytosol | 1.1.1.35 | WP_008842970.1 or WP_008845060.1 or WP_008846566.1 | -
Acetyl-CoA C-acyltransferase (dodecanoyl-CoA) (r) | Acetyl-CoA + Dodecanoyl-CoA (n-C12:0CoA) ⇌ 3-Oxotetradecanoyl-CoA + CoA | cytosol | 2.3.1.9 | WP_008843797.1 or WP_008845059.1 or WP_008846565.1 | -
3-hydroxyacyl-CoA dehydrogenase (3-oxotetradecanoyl-CoA) | 3-Oxotetradecanoyl-CoA + H+ + NADH ⇌ (S)-3-Hydroxytetradecanoyl-CoA + NAD+ | cytosol | 1.1.1.35 | WP_008845060.1 or WP_008846566.1 | -
3-hydroxyacyl-CoA dehydrogenase (3-oxotetradecanoyl-CoA) | (S)-3-Hydroxytetradecanoyl-CoA + NAD+ → 3-Oxotetradecanoyl-CoA + H+ + NADH | cytosol | 1.1.1.35 | WP_008842970.1 or WP_008845060.1 or WP_008846566.1 | -
Acetyl-CoA C-acyltransferase (tetradecanoyl-CoA) (r) | Acetyl-CoA + Tetradecanoyl-CoA (n-C14:0CoA) ⇌ 3-Oxohexadecanoyl-CoA + CoA | cytosol | 2.3.1.9 | WP_008843797.1 or WP_008845059.1 or WP_008846565.1 | -
3-hydroxyacyl-CoA dehydrogenase (3-oxohexadecanoyl-CoA) | 3-Oxohexadecanoyl-CoA + H+ + NADH ⇌ (S)-3-Hydroxyhexadecanoyl-CoA + NAD+ | cytosol | 1.1.1.35 | WP_008845060.1 or WP_008846566.1 | -
3-hydroxyacyl-CoA dehydrogenase (3-oxohexadecanoyl-CoA) | (S)-3-Hydroxyhexadecanoyl-CoA + NAD+ → 3-Oxohexadecanoyl-CoA + H+ + NADH | cytosol | 1.1.1.35 | WP_008842970.1 or WP_008845060.1 or WP_008846566.1 | -
Acetyl-CoA acyltransferase (hexadecanoyl-CoA), (r) | 3-Oxooctadecanoyl-CoA + CoA ⇌ Acetyl-CoA + Palmitoyl-CoA (n-C16:0CoA) | cytosol | - | WP_008843797.1 or WP_008845059.1 or WP_008846565.1 | -
Acetyl-CoA carboxylase | Acetyl-CoA + ATP + Bicarbonate → ADP + H+ + Malonyl-CoA + Phosphate | cytosol | 6.4.1.2 | WP_008843295.1 and WP_008844188.1 and WP_008846171.1 and WP_008846172.1 | -
Acetyl-CoA C-acyltransferase (decanoyl-CoA) (r) | 3-Oxododecanoyl-CoA + CoA → Acetyl-CoA + Decanoyl-CoA (n-C10:0CoA) | cytosol | 2.3.1.9 | WP_008843797.1 or WP_008845059.1 or WP_008846565.1 | -
3-hydroxyacyl-CoA dehydrogenase (3-oxododecanoyl-CoA) | 3-Oxododecanoyl-CoA + H+ + NADH ⇌ (S)-3-Hydroxydodecanoyl-CoA + NAD+ | cytosol | 1.1.1.35 | WP_008845060.1 or WP_008846566.1 | -
3-hydroxyacyl-CoA dehydrogenase (3-oxododecanoyl-CoA) | (S)-3-Hydroxydodecanoyl-CoA + NAD+ → 3-Oxododecanoyl-CoA + H+ + NADH | cytosol | 1.1.1.35 | WP_008842970.1 or WP_008845060.1 or WP_008846566.1 | -
3-hydroxyacyl-CoA dehydrogenase (3-oxooctadecanoyl-CoA), peroxisomal | 3-Oxooctadecanoyl-CoA + H+ + NADH ⇌ (S)-3-Hydroxyoctadecanoyl-CoA + NAD+ | cytosol | 1.1.1.35 | WP_008845060.1 or WP_008846566.1 | -
3-hydroxyacyl-CoA dehydrogenase (3-oxooctadecanoyl-CoA) | (S)-3-Hydroxyoctadecanoyl-CoA + NAD+ → 3-Oxooctadecanoyl-CoA + H+ + NADH | cytosol | 1.1.1.35 | WP_008842970.1 or WP_008845060.1 or WP_008846566.1 | -